# Arginine biosynthesis - Streptomyces formicae
KEGG pathway sfk00220
Organism: Streptomyces formicae (Prokaryotes > Bacteria > Actinomycetota > Streptomyces)
The steps and any description are KEGG's general ones. This genome's genes are matched to them by orthology.
Class: Metabolism > Amino acid metabolism

## Ornithine-ammonia cycle (module M00978, complete in this genome)
Step 1: Ammonia => L-Glutamine. ATP + L-Glutamate + Ammonia <=> ADP + Orthophosphate + L-Glutamine (R00253, EC 6.3.1.2). Catalysed by glutamine synthetase: KY5_1408c, KY5_2186, KY5_2206, KY5_2234c, KY5_2596.
Step 2: L-Glutamine => Carbamoyl phosphate. 2 ATP + L-Glutamine + HCO3- + H2O <=> 2 ADP + Orthophosphate + L-Glutamate + Carbamoyl phosphate (R00575, EC 6.3.5.5). Catalysed by carbamoyl-phosphate synthase large subunit: KY5_1266c; carbamoyl-phosphate synthase small subunit: KY5_1267c.
Step 3: Carbamoyl phosphate => L-Citrulline. Carbamoyl phosphate + L-Ornithine <=> Orthophosphate + L-Citrulline (R01398, EC 2.1.3.3). Catalysed by ornithine carbamoyltransferase: KY5_6118.
Step 4: L-Citrulline => N-(L-Arginino)succinate. ATP + L-Citrulline + L-Aspartate <=> AMP + Diphosphate + N-(L-Arginino)succinate (R01954, EC 6.3.4.5). Catalysed by argininosuccinate synthase: KY5_1358c, KY5_7897c.
Step 5: N-(L-Arginino)succinate => L-Arginine. N-(L-Arginino)succinate <=> Fumarate + L-Arginine (R01086, EC 4.3.2.1). Catalysed by argininosuccinate lyase: KY5_1357c.
Step 6: L-Arginine => CO2 + Ammonia. L-Arginine + 2 H2O <=> L-Ornithine + CO2 + 2 Ammonia (R13308, EC 3.5.3.27). Catalysed by arginine dihydrolase: KY5_2281, KY5_4570.

## Ornithine biosynthesis, glutamate => ornithine (module M00028, complete in this genome)
Step 1: L-Glutamate => N-Acetyl-L-glutamate. Acetyl-CoA + L-Glutamate <=> CoA + N-Acetyl-L-glutamate (R00259, EC 2.3.1.1). Catalysed by amino-acid N-acetyltransferase: KY5_4485; glutamate N-acetyltransferase / amino-acid N-acetyltransferase: KY5_1365c, KY5_8020; N-acetylglutamate synthase: KY5_5240c.
Step 2: N-Acetyl-L-glutamate => N-Acetyl-L-glutamate 5-phosphate. ATP + N-Acetyl-L-glutamate <=> ADP + N-Acetyl-L-glutamate 5-phosphate (R02649, EC 2.7.2.8). Catalysed by acetylglutamate kinase: KY5_1364c.
Step 3: N-Acetyl-L-glutamate 5-phosphate => N-Acetyl-L-glutamate 5-semialdehyde. N-Acetyl-L-glutamate 5-semialdehyde + Orthophosphate + NADP+ <=> N-Acetyl-L-glutamate 5-phosphate + NADPH + H+ (R03443, EC 1.2.1.38). Catalysed by N-acetyl-gamma-glutamyl-phosphate reductase: KY5_1366c.
Step 4: N-Acetyl-L-glutamate 5-semialdehyde => N-Acetylornithine. N-Acetylornithine + 2-Oxoglutarate <=> N-Acetyl-L-glutamate 5-semialdehyde + L-Glutamate (R02283, EC 2.6.1.11). Catalysed by acetylornithine/N-succinyldiaminopimelate aminotransferase: KY5_1363c.
Step 5: N-Acetylornithine <=> L-Ornithine. N-Acetylornithine + L-Glutamate <=> L-Ornithine + N-Acetyl-L-glutamate (R02282, EC 2.3.1.35). Catalysed by glutamate N-acetyltransferase / amino-acid N-acetyltransferase: KY5_1365c, KY5_8020.

## Further reactions
  L-Arginine => L-Ornithine + Urea. L-Arginine + H2O <=> L-Ornithine + Urea (R00551, EC 3.5.3.1). Catalysed by arginase: KY5_6832.
  L-Glutamate <=> Ammonia. L-Glutamate + NAD+ + H2O <=> 2-Oxoglutarate + Ammonia + NADH + H+ (R00243, EC 1.4.1.2). Catalysed by glutamate dehydrogenase: KY5_3163c.
  L-Arginine <=> L-Citrulline. L-Arginine + H2O <=> L-Citrulline + Ammonia (R00552, EC 3.5.3.6). Catalysed by arginine deiminase: KY5_6117.
  L-Glutamine => Ammonia. L-Glutamine + H2O <=> L-Glutamate + Ammonia (R00256, EC 3.5.1.2, 6.3.5.5). Catalysed by glutaminase: KY5_0718c; carbamoyl-phosphate synthase large subunit: KY5_1266c; carbamoyl-phosphate synthase small subunit: KY5_1267c; phosphoribosylformylglycinamidine synthase subunit PurQ / glutaminase: KY5_3895c.
  Urea => Ammonia + HCO3-. Urea + 2 H2O <=> HCO3- + 2 Ammonia (R13420, EC 3.5.1.5). Catalysed by urease subunit alpha: KY5_0363c, KY5_5695; urease subunit beta: KY5_0364c; urease subunit gamma: KY5_0365c; urease subunit gamma/beta: KY5_5694.
  2-Oxoglutarate => L-Glutamate. L-Alanine + 2-Oxoglutarate <=> Pyruvate + L-Glutamate (R00258, EC 2.6.1.2). Catalysed by alanine-synthesizing transaminase: KY5_5119c, KY5_6595c, KY5_7997.
  2-Oxoglutarate => L-Glutamate. L-Aspartate + 2-Oxoglutarate <=> Oxaloacetate + L-Glutamate (R00355, EC 2.6.1.1). Catalysed by aspartate aminotransferase: KY5_4777c.

## Compounds on the reference map, across all species
CO2; Ammonia; L-Glutamate; 2-Oxoglutarate; L-Aspartate; L-Arginine; L-Glutamine; L-Ornithine; Urea; Fumarate; Carbamoyl phosphate; HCO3-; L-Citrulline; N-Acetylornithine; N-Acetyl-L-glutamate; Urea-1-carboxylate; N-Acetyl-L-glutamate 5-semialdehyde; N-(L-Arginino)succinate; N-Acetyl-L-glutamate 5-phosphate; N-Acetyl-L-citrulline; LysW-L-glutamate; LysW-L-glutamyl 5-phosphate; LysW-L-glutamate 5-semialdehyde; LysW-L-ornithine

## Modules complete in this genome
  Ornithine biosynthesis, glutamate => ornithine (M00028)
  Arginine biosynthesis, ornithine => arginine (M00844)
  Ornithine-ammonia cycle (M00978)

## Related pathways
  Citrate cycle (TCA cycle); Pyrimidine metabolism; Alanine, aspartate and glutamate metabolism; Arginine and proline metabolism; D-Amino acid metabolism; Nitrogen metabolism
